CDP-diacylglycerol biosynthesis in Catellatospora methionotrophica

Class: Phospholipid metabolism. Proteins placed by automatic annotation (unreviewed entries).

Sub-pathway: CDP-diacylglycerol from sn-glycerol 3-phosphate
Step 3 of 3: phosphatidate cytidylyltransferase (EC 2.7.7.41). Genes: Cme02nite_62220 (A0A8J3LNM0)
  a 1,2-diacyl-sn-glycero-3-phosphate + CTP + H(+) = a CDP-1,2-diacyl-sn-glycerol + diphosphate [RHEA:16229]
